Carbohydrate-active enzymes of one genome, by CAZy family (locus or protein name [GenBank protein]).
Glycoside Hydrolases (GH) in 191 proteins; GlycosylTransferases (GT) in 74 proteins; Polysaccharide Lyases (PL) in 6 proteins; Carbohydrate Esterases (CE) in 20 proteins; Auxiliary Activitys (AA) in 1 proteins; Carbohydrate-Binding Modules (CBM) in 100 proteins

GH1
  L0M14_22490 [UJF32436.1]
GH2
  L0M14_12220 [UJF35776.1]
  L0M14_11205 [UJF35603.1]
  L0M14_06545 [UJF34811.1]
  L0M14_10865 [UJF35548.1]
  L0M14_04240 [UJF34413.1]
  L0M14_06940 [UJF36286.1]
  L0M14_16515 (fragment) [UJF31430.1]
  L0M14_18735 [UJF31797.1]
GH2+CBM51
  L0M14_13835 [UJF36053.1]
GH2+CBM91
  L0M14_15885 [UJF31335.1]
GH3
  L0M14_04860 [UJF34517.1]
  L0M14_18805 [UJF31809.1]
  L0M14_20605 (NagZ) [UJF32115.1]
GH5
  L0M14_18730 [UJF31796.1]
GH5+CBM17+CBM28
  L0M14_03760 [UJF34338.1]
GH8
  L0M14_07460 [UJF34972.1]
GH9
  L0M14_19310 [UJF31892.1]
GH10
  L0M14_25710 [UJF32934.1]
  L0M14_18800 [UJF31808.1]
GH13
  L0M14_04700 [UJF34490.1]
  L0M14_06815 (fragment) [UJF34859.1]
  L0M14_18985 [UJF31839.1]
  L0M14_28265 [UJF33361.1]
  L0M14_18495 [UJF31755.1]
GH13+CBM25+CBM25+CBM20
  L0M14_04300 [UJF34425.1]
GH13+CBM25+CBM25+CBM25
  L0M14_06820 (fragment) [UJF34860.1]
GH13+CBM41
  L0M14_19245 (PulA) [UJF31880.1]
GH14+CBM20
  L0M14_07415 [UJF34964.1]
GH14+CBM25+CBM25+CBM25
  L0M14_01290 [UJF33920.1]
GH15
  L0M14_04675 [UJF34486.1]
  L0M14_08135 [UJF35092.1]
  L0M14_04050 [UJF34388.1]
  L0M14_17920 [UJF31656.1]
GH16
  L0M14_26050 [UJF32999.1]
GH18
  L0M14_13765 [UJF36041.1]
  L0M14_26110 [UJF33011.1]
  L0M14_22630 (fragment) [UJF32444.1]
  L0M14_25510 [UJF32895.1]
GH23
  L0M14_08155 [UJF35095.1]
  L0M14_18160 [UJF31698.1]
GH25
  L0M14_30480 [UJF36618.1]
GH26
  L0M14_07985 [UJF35069.1]
GH27
  L0M14_18930 (fragment) [UJF31829.1]
GH27+CBM35+CBM61
  L0M14_07640 [UJF35002.1]
GH27+CBM51
  L0M14_16245 [UJF31385.1]
GH27+CBM6
  L0M14_18925 (fragment) [UJF31828.1]
GH28
  L0M14_23955 (fragment) [UJF32647.1]
GH28+CE8
  L0M14_18320 [UJF36403.1]
GH29
  L0M14_11330 [UJF35623.1]
GH30
  L0M14_22940 (fragment) [UJF32503.1]
  L0M14_16775 [UJF31474.1]
  L0M14_22935 (fragment) [UJF32502.1]
GH31
  L0M14_00500 [UJF33786.1]
  L0M14_22720 (YicI) [UJF32460.1]
  L0M14_00525 [UJF33791.1]
GH31+CBM35+CBM6
  L0M14_18420 [UJF36405.1]
GH32
  L0M14_01200 [UJF33904.1]
  L0M14_05590 [UJF34648.1]
  L0M14_22230 (fragment) [UJF32392.1]
  L0M14_22245 [UJF32394.1]
GH33
  L0M14_11310 (fragment) [UJF36331.1]
  L0M14_11300 [UJF35619.1]
  L0M14_11315 (fragment) [UJF35621.1]
GH35+CE20
  L0M14_06505 [UJF34804.1]
GH36
  L0M14_15655 (fragment) [UJF36373.1]
  L0M14_23875 [UJF32635.1]
GH39
  L0M14_16760 (fragment) [UJF31471.1]
GH39+CBM35+GH39+CBM35
  L0M14_20680 (fragment) [UJF36434.1]
GH42
  L0M14_07215 [UJF34927.1]
  L0M14_15540 [UJF31279.1]
GH43
  L0M14_06615 [UJF34824.1]
  L0M14_06605 [UJF34822.1]
  L0M14_11815 [UJF35708.1]
  L0M14_16255 (fragment) [UJF36379.1]
  L0M14_23415 [UJF36463.1]
  L0M14_10450 [UJF35477.1]
  L0M14_16295 (fragment) [UJF31392.1]
  L0M14_23410 [UJF32569.1]
  L0M14_16300 (fragment) [UJF31393.1]
  L0M14_23420 [UJF32570.1]
  L0M14_16200 [UJF31376.1]
  L0M14_16430 [UJF31414.1]
  L0M14_16350 (fragment) [UJF31402.1]
  L0M14_23005 [UJF32515.1]
  L0M14_16345 (fragment) [UJF31401.1]
  L0M14_16455 (fragment) [UJF31419.1]
  L0M14_16445 [UJF31417.1]
  L0M14_16225 [UJF31381.1]
  L0M14_28645 [UJF33429.1]
GH43+CBM35
  L0M14_12150 [UJF35766.1]
  L0M14_08745 [UJF35193.1]
GH43+CBM35+CBM35+CBM13
  L0M14_16780 [UJF31475.1]
GH43+CBM42
  L0M14_01140 [UJF33895.1]
GH43+CBM6
  L0M14_16250 (fragment) [UJF31386.1]
GH43+CBM6+CBM66
  L0M14_06945 [UJF34881.1]
GH43+CBM91
  L0M14_16495 [UJF31427.1]
  L0M14_18325 [UJF31726.1]
GH43+GH43
  L0M14_16450 (fragment) [UJF31418.1]
GH51
  L0M14_01145 [UJF33896.1]
  L0M14_06550 [UJF36280.1]
  L0M14_02740 [UJF34166.1]
  L0M14_18390 [UJF31737.1]
GH51+GH43+GH43
  L0M14_16410 (fragment) [UJF36383.1]
GH52
  L0M14_04915 [UJF34528.1]
GH53+CBM61
  L0M14_07205 [UJF34925.1]
GH55+CBM32
  L0M14_07080 [UJF34904.1]
GH57
  L0M14_04060 (fragment) [UJF34389.1]
  L0M14_04065 (fragment) [UJF34390.1]
GH57+GT4
  L0M14_04085 [UJF34393.1]
GH59
  L0M14_16400 (fragment) [UJF31411.1]
  L0M14_16395 (fragment) [UJF31410.1]
  L0M14_16440 [UJF31416.1]
GH66
  L0M14_19025 [UJF31846.1]
GH66+CBM35+CBM35+CBM35+CBM35+CBM35+CBM35+CBM35+CBM35+CBM35
  L0M14_18975 (fragment) [UJF36411.1]
GH67
  L0M14_18435 (fragment) [UJF36406.1]
  L0M14_18440 (fragment) [UJF36407.1]
GH73
  L0M14_21520 [UJF32276.1]
GH78
  L0M14_11000 [UJF35571.1]
  L0M14_04855 [UJF34516.1]
  L0M14_11380 [UJF35629.1]
GH81+CBM56
  L0M14_21260 [UJF32228.1]
GH87
  L0M14_16730 (fragment) [UJF31466.1]
  L0M14_00515 (fragment) [UJF33789.1]
GH88
  L0M14_03910 [UJF34363.1]
  L0M14_16490 [UJF31426.1]
GH95
  L0M14_11240 [UJF35610.1]
  L0M14_19500 [UJF31926.1]
GH105
  L0M14_01315 [UJF33924.1]
  L0M14_03505 [UJF34291.1]
  L0M14_07625 [UJF34999.1]
  L0M14_07040 [UJF34898.1]
  L0M14_11795 [UJF35704.1]
  L0M14_00550 [UJF33796.1]
GH106
  L0M14_07010 [UJF34893.1]
  L0M14_11165 (fragment) [UJF35599.1]
GH113
  L0M14_24410 [UJF32725.1]
GH115
  L0M14_06745 [UJF34848.1]
  L0M14_18455 [UJF31747.1]
  L0M14_18450 [UJF31746.1]
GH121
  L0M14_10440 (fragment) [UJF35475.1]
GH126
  L0M14_14045 (fragment) [UJF36090.1]
  L0M14_14040 (fragment) [UJF36089.1]
GH127
  L0M14_04880 [UJF34521.1]
  L0M14_10410 [UJF35469.1]
  L0M14_20695 [UJF32132.1]
GH136
  L0M14_06715 [UJF34843.1]
GH137
  L0M14_11375 [UJF35628.1]
GH138
  L0M14_11325 [UJF35622.1]
GH141
  L0M14_03555 (fragment) [UJF36247.1]
  L0M14_03540 (fragment) [UJF34297.1]
  L0M14_03545 (fragment) [UJF34298.1]
  L0M14_03550 (fragment) [UJF34299.1]
  L0M14_18830 [UJF31812.1]
GH146
  L0M14_10490 [UJF35484.1]
  L0M14_16425 [UJF31413.1]
GH154
  L0M14_16195 [UJF31375.1]
GH166
  L0M14_10225 [UJF35437.1]
GHnc
  L0M14_11500 [UJF35651.1]
  L0M14_11305 [UJF35620.1]
  L0M14_28640 [UJF33428.1]
  L0M14_11190 [UJF35600.1]
GT1
  L0M14_19220 [UJF31875.1]
GT2
  L0M14_08810 [UJF35206.1]
  L0M14_10585 [UJF35502.1]
  L0M14_03335 (fragment) [UJF34272.1]
  L0M14_12255 [UJF36337.1]
  L0M14_14025 [UJF36086.1]
  L0M14_03975 [UJF34374.1]
  L0M14_03840 [UJF34352.1]
  L0M14_20455 [UJF36433.1]
  L0M14_01895 [UJF34016.1]
  L0M14_10570 (fragment) [UJF35499.1]
  L0M14_17190 (fragment) [UJF31541.1]
  L0M14_24920 [UJF32790.1]
  L0M14_20650 [UJF32124.1]
  L0M14_17185 (fragment) [UJF31540.1]
  L0M14_20540 (fragment) [UJF32102.1]
  L0M14_27350 [UJF33207.1]
  L0M14_20450 [UJF32085.1]
  L0M14_20445 [UJF32084.1]
  L0M14_17335 [UJF31569.1]
  L0M14_27335 [UJF33204.1]
  L0M14_15140 [UJF31215.1]
  L0M14_20395 [UJF32074.1]
  L0M14_27330 [UJF33203.1]
  L0M14_17195 (fragment) [UJF31542.1]
  L0M14_23580 [UJF32596.1]
GT2+GT4
  L0M14_12275 [UJF35785.1]
GT4
  L0M14_05235 [UJF34582.1]
  L0M14_03670 (fragment) [UJF34321.1]
  L0M14_12280 [UJF35786.1]
  L0M14_03695 [UJF34326.1]
  L0M14_04055 (fragment) [UJF36254.1]
  L0M14_11445 [UJF35640.1]
  L0M14_03685 (fragment) [UJF34324.1]
  L0M14_03690 (fragment) [UJF34325.1]
  L0M14_05245 [UJF34584.1]
  L0M14_03970 [UJF34373.1]
  L0M14_05225 (fragment) [UJF34580.1]
  L0M14_07645 (fragment) [UJF35003.1]
  L0M14_03305 [UJF34266.1]
  L0M14_20530 [UJF32100.1]
  L0M14_20655 [UJF32125.1]
  L0M14_20475 [UJF32089.1]
  L0M14_20595 [UJF32113.1]
  L0M14_20525 [UJF32099.1]
  L0M14_21770 (BshA) [UJF32315.1]
  L0M14_27345 [UJF33206.1]
  L0M14_24900 [UJF32786.1]
  L0M14_22330 [UJF32406.1]
  L0M14_24895 (fragment) [UJF32785.1]
GT4+GT2
  L0M14_03310 [UJF34267.1]
GT5
  L0M14_14070 (GlgA) [UJF36094.1]
GT26
  L0M14_24870 [UJF32781.1]
  L0M14_27585 [UJF33253.1]
GT28
  L0M14_01635 (fragment) [UJF33970.1]
  L0M14_03960 [UJF34371.1]
  L0M14_02975 [UJF36235.1]
GT35
  L0M14_21870 (GlgP) (fragment) [UJF32332.1]
  L0M14_21865 (fragment) [UJF32331.1]
GT39
  L0M14_04815 [UJF34508.1]
GT51
  L0M14_13620 [UJF36017.1]
  L0M14_29845 [UJF36523.1]
  L0M14_10300 [UJF35450.1]
GT101
  L0M14_24915 (fragment) [UJF32789.1]
GT119
  L0M14_08405 (SpovE) [UJF35137.1]
  L0M14_09125 (FtsW) [UJF35255.1]
  L0M14_19925 [UJF31998.1]
GTnc
  L0M14_28345 [UJF33376.1]
  L0M14_20535 [UJF32101.1]
  L0M14_20550 [UJF32104.1]
  L0M14_20555 [UJF32105.1]
PL1
  L0M14_10920 [UJF35558.1]
PL1+CBM77
  L0M14_26215 [UJF33025.1]
PL4
  L0M14_17220 [UJF31547.1]
PL33
  L0M14_03900 (fragment) [UJF34362.1]
  L0M14_03905 (fragment) [UJF36251.1]
CE2
  L0M14_12065 [UJF35751.1]
CE4
  L0M14_12475 [UJF35818.1]
  L0M14_01640 [UJF33971.1]
  L0M14_09400 [UJF35293.1]
  L0M14_09930 [UJF35387.1]
  L0M14_24725 [UJF32758.1]
  L0M14_01005 [UJF33873.1]
  L0M14_22400 [UJF32419.1]
  L0M14_25170 [UJF32832.1]
  L0M14_14845 [UJF31168.1]
CE8
  L0M14_11740 [UJF35693.1]
CE8+CBM108+GH28
  L0M14_23960 (fragment) [UJF32648.1]
CE8+PL1+CBM108
  L0M14_11010 [UJF35573.1]
CE9
  L0M14_05945 (NagA) [UJF36275.1]
CE12
  L0M14_07630 [UJF35000.1]
  L0M14_17225 [UJF31548.1]
CE14
  L0M14_14505 (Bshb1) [UJF36361.1]
AA10+CBM61
  L0M14_18890 [UJF31822.1]
CBM3+GH44
  L0M14_28570 [UJF33416.1]
CBM6
  L0M14_16340 (fragment) [UJF31400.1]
  L0M14_16290 (fragment) [UJF31391.1]
CBM6+CBM6+CBM6+CE8
  L0M14_18310 (fragment) [UJF31724.1]
CBM6+GH28
  L0M14_18305 [UJF31723.1]
CBM6+GH30+CBM6+CBM6+GH3
  L0M14_19325 [UJF31894.1]
CBM9
  L0M14_21010 [UJF32187.1]
  L0M14_18825 [UJF31811.1]
CBM12+GH18
  L0M14_01175 [UJF33899.1]
CBM13
  L0M14_12055 [UJF36334.1]
  L0M14_25150 [UJF32829.1]
CBM13+GH16
  L0M14_06975 [UJF34887.1]
CBM13+GH64
  L0M14_06755 [UJF36283.1]
CBM22
  L0M14_16315 (fragment) [UJF31396.1]
CBM23+CBM23+CBM61
  L0M14_18720 [UJF31794.1]
CBM25+CBM20
  L0M14_03015 (fragment) [UJF34217.1]
CBM32
  L0M14_08735 [UJF35191.1]
  L0M14_22900 (fragment) [UJF32496.1]
  L0M14_16725 [UJF31465.1]
CBM32+CBM32
  L0M14_16720 (fragment) [UJF31464.1]
CBM32+CBM32+GH26
  L0M14_18705 [UJF31791.1]
CBM32+CBM35+CBM32
  L0M14_23050 (fragment) [UJF32524.1]
CBM32+GH26
  L0M14_18710 [UJF31792.1]
CBM32+GH87
  L0M14_23045 (fragment) [UJF32523.1]
CBM32+GH92+CBM6+CBM6+CBM6
  L0M14_16870 [UJF31490.1]
CBM32+GH92+CBMnc
  L0M14_06900 [UJF34875.1]
CBM34+GH13
  L0M14_04795 [UJF36266.1]
  L0M14_18505 [UJF31757.1]
CBM34+GH13+CBM20
  L0M14_24755 [UJF32764.1]
CBM35+CBM35+CBM13
  L0M14_16765 [UJF31472.1]
CBM35+CBMnc+GH87
  L0M14_00510 (fragment) [UJF33788.1]
CBM38+CBM38+CBM38+CBM38+GH32+CBM38
  L0M14_22235 [UJF36452.1]
CBM48+GH13
  L0M14_14085 (GlgB) [UJF36096.1]
CBM50
  L0M14_07285 [UJF34940.1]
CBM50+CBM50
  L0M14_19845 [UJF31983.1]
CBM50+CBM50+GH18
  L0M14_04670 [UJF34485.1]
  L0M14_25930 [UJF32977.1]
CBM54
  L0M14_18565 [UJF31767.1]
CBM54+GH16+CBM4+CBM4+CBM4+CBM4+CBM4
  L0M14_21340 [UJF32243.1]
CBM54+GH26+CBM27+CBM23+CBM59
  L0M14_01395 [UJF33939.1]
CBM61
  L0M14_07210 [UJF34926.1]
  L0M14_18920 [UJF31827.1]
CBM61+CBM61
  L0M14_19020 [UJF31845.1]
CBM62
  L0M14_16755 [UJF31470.1]
CBM66+CBM66+CBM35
  L0M14_12425 [UJF35810.1]
CBM66+CBM66+CBM66+GH5+GH43+CBM35+CBM66+GH43
  L0M14_19260 [UJF31883.1]
CBM66+GH5+GH43+CBM35+CBM66+GH43
  L0M14_07220 [UJF34928.1]
CBM67+GH78
  L0M14_04850 [UJF34515.1]
CBM91
  L0M14_16260 [UJF36380.1]
CBM92
  L0M14_29090 [UJF33509.1]

Name of this entry: Paenibacillus hexagrammi YPD9-1.